# A0A317YCD4
Organism: Zea mays

Receptors in cell-cell communication lists:
- A0A1D6EVN7: listed by PlantPhoneDB; from orthologs
- A0A1D6EVP1: listed by PlantPhoneDB; from orthologs
- A0A1D6EVQ3: listed by PlantPhoneDB; from orthologs
- B6TXY1: listed by PlantPhoneDB; from orthologs
- C0P9F1: listed by PlantPhoneDB; from orthologs